One subsystem of AGORA2 Ruminococcus flavefaciens FD 1, a genome-scale metabolic model of Ruminococcus flavefaciens FD 1, version 2.01: 4 reactions and 5 genes.

reaction | equation | compartment | EC | gene rule | PMID
Thioredoxin reductase (EC 1.8.1.9) | H+ + NADPH + Oxidized thioredoxin ⇌ NADP+ + Reduced thioredoxin | cytosol | 1.8.1.9 | g.2724.peg.3889 | -
Thiosulfate thiol sulfurtransferase | 2 Reduced glutathione + thiosulfate(2-) ⇌ Oxidized glutathione + Hydrogen sulfide + Sulfite | cytosol | - | g.2724.peg.1642 or g.2724.peg.1076 or g.2724.peg.3263 or g.2724.peg.702 | -
AMP,sulfite:(FAD) oxidoreductase | AMP + FAD + 2 H+ + Sulfite ⇌ 5-adenylyl sulfate(2-) + FADH2 | cytosol | 1.8.99.2 | - | -
sulfite reductase (NADPH2) | 5 H+ + 3 NADPH + Sulfite → 3 H2O + Hydrogen sulfide + 3 NADP+ | cytosol | 1.8.1.2 | - | -

Subsystem: Sulfur metabolism